L-methionine biosynthesis via salvage pathway in Humidesulfovibrio mexicanus

Class: Amino-acid biosynthesis. Proteins placed by automatic annotation (unreviewed entries).

Sub-pathway: L-methionine from S-methyl-5-thio-alpha-D-ribose 1-phosphate
Step 1 of 6: S-methyl-5-thioribose-1-phosphate isomerase (EC 5.3.1.23). Genes: mtnA (SAMN04488503_0552, A0A238XYS8)
  5-(methylsulfanyl)-alpha-D-ribose 1-phosphate = 5-(methylsulfanyl)-D-ribulose 1-phosphate [RHEA:19989]
